L-methionine biosynthesis via salvage pathway in Spirosoma endophyticum

Class: Amino-acid biosynthesis. Proteins placed by automatic annotation (unreviewed entries).

Other members. Genes: SAMN05216167_111187 (A0A1I1YV06)
